Organism: Cannabis sativa subsp. indica

Inferred computationally, by protein orthology, from the curated rice pathway; names of forms and residue numbers follow that pathway's proteins.

Steps, following the curated links (steps without a link are placed after those that make their inputs):

Step 1: Glutaminase
Inputs: L-Gln + H2O
Outputs: L-Glu + NH3
Location: cytosol
Enzyme or catalyst: glutaminase, glutaminase activity (EC 3.5.1.2)
Where:
  L-Gln = L-glutamine zwitterion
  L-Glu = L-glutamate(1-)
  glutaminase = any of PK01642.1, Homologues of LOC_Os06g15420
  Homologues of LOC_Os06g15420 = any of PK04979.1, PK06082.1
Next: step 2

Step 2: glutamate 5-kinase
Inputs: L-Glu + ATP
Outputs: L-glutamate-5-phosphate + ADP
Location: cytosol
Enzyme or catalyst: PK24914.1, glutamate 5-kinase activity (EC 2.7.2.11)
Where:
  L-glutamate-5-phosphate = L-gamma-glutamyl phosphate
Next: step 3

Step 3: glutamate-5-semialdehyde dehydrogenase
Inputs: L-glutamate-5-phosphate + NADPH + H+
Outputs: L-Glu5S + Pi + NADP+
Location: cytosol
Enzyme or catalyst: PK24914.1, glutamate-5-semialdehyde dehydrogenase (NADP+) activity (EC 1.2.1.41)
Where:
  L-Glu5S = L-glutamic 5-semialdehyde zwitterion
Next: step 5
Leads on, in another pathway, to: ornithine aminotransferase

Step 4: arginase
Inputs: L-Arg + H2O
Outputs: L-Orn + Urea
Location: cytosol
Enzyme or catalyst: PK06658.1, arginase activity (EC 3.5.3.1)
Where:
  L-Arg = L-argininium(1+)
  L-Orn = L-ornithinium(1+)
Follows, from another pathway: Synthesis of Arginine from L-argininosuccinate
Next: step 5, step 6
Leads on, in another pathway, to: ornithine carbamoyltransferase; ornithine aminotransferase; Conversion of L-Ornithine to L-citrulline

Step 5: ornithine aminotransferase (L-glutamate-5-semialdehyde to L-ornithine)
Inputs: L-Glu + L-Glu5S
Outputs: L-Orn + 2OG
Location: cytosol
Where:
  2OG = 2-oxoglutarate(2-)
Follows, from another pathway: ornithine carbamoyltransferase

Step 6: ornithine carbamoyltransferase (L-ornithine to L-citrulline)
Inputs: L-Orn + CAP
Outputs: L-Cit + Pi
Location: cytosol
Where:
  CAP = carbamoyl phosphate(2-)
  L-Cit = L-citrulline zwitterion
Follows, from another pathway: Synthesis of L-Ornithine catalyzed by acetyltransferase; Synthesis of L-Ornithine catalyzed by deacetylase; ornithine aminotransferase

Step 7: Proline dehydrogenase
Inputs: FAD + L-Pro
Outputs: FADH2 + 1PYR-5COOH
Location: mitochondrial matrix
Enzyme or catalyst: PK08996.1, proline dehydrogenase activity (EC 1.5.5.2)
Where:
  L-Pro = L-proline zwitterion
  1PYR-5COOH = (S)-1-pyrroline-5-carboxylate
Leads on, in another pathway, to: 1-pyrroline-5-carboxylate dehydrogenase

Members (6): PK01642.1, PK04979.1, PK06082.1, PK06658.1, PK08996.1, PK24914.1

These steps make up the pathway: Citrulline biosynthesis
Plant Reactome R-CSK-1119495; GO: L-citrulline biosynthetic process (GO:0019240)

Parent pathway: Amino acid biosynthesis